Purine metabolism - Nocardia cyriacigeorgica
KEGG pathway ncy00230
Organism: Nocardia cyriacigeorgica (Prokaryotes > Bacteria > Actinomycetota > Nocardia)
The steps and any description are KEGG's general ones. This genome's genes are matched to them by orthology.
Class: Metabolism > Nucleotide metabolism

[De novo purine biosynthesis, PRPP + glutamine => IMP (module M00048, complete in this genome)]
(1) 5-Phospho-alpha-D-ribose 1-diphosphate + L-Glutamine => 5-Phosphoribosylamine. 5-Phosphoribosylamine + Diphosphate + L-Glutamate <=> L-Glutamine + 5-Phospho-alpha-D-ribose 1-diphosphate + H2O (R01072, EC 2.4.2.14). Catalysed by amidophosphoribosyltransferase: purF (NOCYR_0592).
(2) 5-Phosphoribosylamine => 5'-Phosphoribosylglycinamide. ATP + 5-Phosphoribosylamine + Glycine <=> ADP + Orthophosphate + 5'-Phosphoribosylglycinamide (R04144, EC 6.3.4.13). Catalysed by phosphoribosylamine---glycine ligase: purD (NOCYR_0571).
(3) 5'-Phosphoribosylglycinamide => 5'-Phosphoribosyl-N-formylglycinamide. 10-Formyltetrahydrofolate + 5'-Phosphoribosylglycinamide <=> Tetrahydrofolate + 5'-Phosphoribosyl-N-formylglycinamide (R04325, EC 2.1.2.2). Catalysed by phosphoribosylglycinamide formyltransferase 1: purN (NOCYR_4757).
(4) 5'-Phosphoribosyl-N-formylglycinamide => 2-(Formamido)-N1-(5'-phosphoribosyl)acetamidine. ATP + 5'-Phosphoribosyl-N-formylglycinamide + L-Glutamine + H2O <=> ADP + Orthophosphate + 2-(Formamido)-N1-(5'-phosphoribosyl)acetamidine + L-Glutamate (R04463, EC 6.3.5.3). Catalysed by phosphoribosylformylglycinamidine synthase subunit PurS: purS (NOCYR_0582); phosphoribosylformylglycinamidine synthase subunit PurQ / glutaminase: purQ (NOCYR_0583); phosphoribosylformylglycinamidine synthase subunit PurL: purL (NOCYR_0586).
(5) 2-(Formamido)-N1-(5'-phosphoribosyl)acetamidine => Aminoimidazole ribotide. ATP + 2-(Formamido)-N1-(5'-phosphoribosyl)acetamidine <=> ADP + Orthophosphate + Aminoimidazole ribotide (R04208, EC 6.3.3.1). Catalysed by phosphoribosylformylglycinamidine cyclo-ligase: purM (NOCYR_0593).
(6) Aminoimidazole ribotide => 5-Carboxyamino-1-(5-phospho-D-ribosyl)imidazole. ATP + Aminoimidazole ribotide + HCO3- <=> ADP + Orthophosphate + 5-Carboxyamino-1-(5-phospho-D-ribosyl)imidazole (R07404, EC 6.3.4.18). Catalysed by 5-(carboxyamino)imidazole ribonucleotide synthase: purK (NOCYR_1065).
(7) 5-Carboxyamino-1-(5-phospho-D-ribosyl)imidazole <=> 1-(5-Phospho-D-ribosyl)-5-amino-4-imidazolecarboxylate (R07405, EC 5.4.99.18). Catalysed by 5-(carboxyamino)imidazole ribonucleotide mutase: purE (NOCYR_1066).
(8) 1-(5-Phospho-D-ribosyl)-5-amino-4-imidazolecarboxylate <=> 1-(5'-Phosphoribosyl)-5-amino-4-(N-succinocarboxamide)-imidazole. ATP + 1-(5-Phospho-D-ribosyl)-5-amino-4-imidazolecarboxylate + L-Aspartate <=> ADP + Orthophosphate + 1-(5'-Phosphoribosyl)-5-amino-4-(N-succinocarboxamide)-imidazole (R04591, EC 6.3.2.6). Catalysed by phosphoribosylaminoimidazole-succinocarboxamide synthase: purC (NOCYR_1332).
(9) 1-(5'-Phosphoribosyl)-5-amino-4-(N-succinocarboxamide)-imidazole <=> 1-(5'-Phosphoribosyl)-5-amino-4-imidazolecarboxamide. 1-(5'-Phosphoribosyl)-5-amino-4-(N-succinocarboxamide)-imidazole <=> Fumarate + 1-(5'-Phosphoribosyl)-5-amino-4-imidazolecarboxamide (R04559, EC 4.3.2.2). Catalysed by adenylosuccinate lyase: purB (NOCYR_0575).
(10) 1-(5'-Phosphoribosyl)-5-amino-4-imidazolecarboxamide => 1-(5'-Phosphoribosyl)-5-formamido-4-imidazolecarboxamide. 10-Formyltetrahydrofolate + 1-(5'-Phosphoribosyl)-5-amino-4-imidazolecarboxamide <=> Tetrahydrofolate + 1-(5'-Phosphoribosyl)-5-formamido-4-imidazolecarboxamide (R04560, EC 2.1.2.3). Catalysed by phosphoribosylaminoimidazolecarboxamide formyltransferase / IMP cyclohydrolase: purH (NOCYR_4756).
(11) 1-(5'-Phosphoribosyl)-5-formamido-4-imidazolecarboxamide <=> IMP. IMP + H2O <=> 1-(5'-Phosphoribosyl)-5-formamido-4-imidazolecarboxamide (R01127, EC 3.5.4.10). Catalysed by phosphoribosylaminoimidazolecarboxamide formyltransferase / IMP cyclohydrolase: purH.

[Guanine ribonucleotide biosynthesis, IMP => GDP,GTP (module M00050, complete in this genome)]
(1) IMP => Xanthosine 5'-phosphate. IMP + NAD+ + H2O <=> Xanthosine 5'-phosphate + NADH + H+ (R01130, EC 1.1.1.205). Catalysed by IMP dehydrogenase: guaB (NOCYR_0948), NOCYR_0949.
(2) Xanthosine 5'-phosphate => GMP. ATP + Xanthosine 5'-phosphate + Ammonia <=> AMP + Diphosphate + GMP (R01230, EC 6.3.5.2). Catalysed by GMP synthase (glutamine-hydrolysing): guaA (NOCYR_0951). Alternatively: ATP + Xanthosine 5'-phosphate + L-Glutamine + H2O <=> AMP + Diphosphate + GMP + L-Glutamate (R01231, EC 6.3.5.2). Catalysed by GMP synthase (glutamine-hydrolysing): guaA.
(3) GMP <=> GDP. ATP + GMP <=> ADP + GDP (R00332, EC 2.7.4.8). Catalysed by guanylate kinase: gmk (NOCYR_3504).
(4) GDP <=> GTP. ATP + GDP <=> ADP + GTP (R00330, EC 2.7.4.6). Catalysed by nucleoside-diphosphate kinase: ndk (NOCYR_1414).

[Adenine ribonucleotide biosynthesis, IMP => ADP,ATP (module M00049, complete in this genome)]
(1) IMP => N6-(1,2-Dicarboxyethyl)-AMP. GTP + IMP + L-Aspartate <=> GDP + Orthophosphate + N6-(1,2-Dicarboxyethyl)-AMP (R01135, EC 6.3.4.4). Catalysed by adenylosuccinate synthase: purA (NOCYR_5220).
(2) N6-(1,2-Dicarboxyethyl)-AMP => AMP. N6-(1,2-Dicarboxyethyl)-AMP <=> Fumarate + AMP (R01083, EC 4.3.2.2). Catalysed by adenylosuccinate lyase: purB.
(3) AMP <=> ADP. ATP + AMP <=> 2 ADP (R00127, EC 2.7.4.3). Catalysed by adenylate kinase: adk (NOCYR_0829).
(4) ADP <=> ATP. ATP + NDP <=> ADP + Nucleoside triphosphate (R00331, EC 2.7.4.6). Catalysed by nucleoside-diphosphate kinase: ndk.

[Deoxyribonucleotide biosynthesis, ADP/GDP/CDP/UDP => dATP/dGTP/dCTP/dUTP (module M00053, complete in this genome)]
(1) ADP => dADP. dADP + Thioredoxin disulfide + H2O <=> Thioredoxin + ADP (R02017, EC 1.17.4.1). Catalysed by ribonucleoside-diphosphate reductase alpha chain: nrdE (NOCYR_4072); ribonucleoside-diphosphate reductase beta chain: nrdF (NOCYR_4067).
(2) dADP <=> dATP. ATP + dADP <=> ADP + dATP (R01137, EC 2.7.4.6). Catalysed by nucleoside-diphosphate kinase: ndk.
(3) New starting compound: GDP => dGDP. dGDP + Thioredoxin disulfide + H2O <=> GDP + Thioredoxin (R02019, EC 1.17.4.1). Catalysed by ribonucleoside-diphosphate reductase alpha chain: nrdE; ribonucleoside-diphosphate reductase beta chain: nrdF.
(4) dGDP <=> dGTP. ATP + dGDP <=> ADP + dGTP (R01857, EC 2.7.4.6). Catalysed by nucleoside-diphosphate kinase: ndk.
(5) New starting compound: CDP => dCDP. dCDP + Thioredoxin disulfide + H2O <=> Thioredoxin + CDP (R02024, EC 1.17.4.1). Catalysed by ribonucleoside-diphosphate reductase alpha chain: nrdE; ribonucleoside-diphosphate reductase beta chain: nrdF.
(6) dCDP => dCTP. ATP + dCDP <=> ADP + dCTP (R02326, EC 2.7.4.6). Catalysed by nucleoside-diphosphate kinase: ndk.
(7) New starting compound: UDP => dUDP. dUDP + Thioredoxin disulfide + H2O <=> Thioredoxin + UDP (R02018, EC 1.17.4.1). Catalysed by ribonucleoside-diphosphate reductase alpha chain: nrdE; ribonucleoside-diphosphate reductase beta chain: nrdF.
(8) dUDP => dUTP. ATP + dUDP <=> ADP + dUTP (R02331, EC 2.7.4.6). Catalysed by nucleoside-diphosphate kinase: ndk.

[Adenine ribonucleotide degradation, AMP => Urate (module M00958, partly present)]
(1) AMP => IMP. Reaction R00181. No gene is listed for this step.
(2) IMP => Inosine. IMP + H2O <=> Inosine + Orthophosphate (R01126, EC 3.1.3.5). Catalysed by 5'-nucleotidase: NOCYR_1754; 5'-nucleotidase: nagD (NOCYR_5194).
(3) From the substrate of step 1: AMP => Adenosine. AMP + H2O <=> Adenosine + Orthophosphate (R00183, EC 3.1.3.5). Catalysed by 5'-nucleotidase: NOCYR_1754; 5'-nucleotidase: nagD.
(4) Adenosine => Inosine. Adenosine + H2O <=> Inosine + Ammonia (R01560, EC 3.5.4.4). Catalysed by adenosine deaminase: NOCYR_1017; purine-nucleoside/S-methyl-5'-thioadenosine phosphorylase / adenosine deaminase: conserved protein of unknown function (NOCYR_1878).
(5) Inosine <=> Hypoxanthine. Inosine + Orthophosphate <=> Hypoxanthine + alpha-D-Ribose 1-phosphate (R01863, EC 2.4.2.1). Catalysed by purine-nucleoside phosphorylase: NOCYR_1026; purine-nucleoside/S-methyl-5'-thioadenosine phosphorylase / adenosine deaminase: conserved protein of unknown function; purine/pyrimidine-nucleoside phosphorylase: NOCYR_0715.
(6) Hypoxanthine => Xanthine. Reaction R01768 or R01769. No gene is listed for this step.
(7) Xanthine => Urate. Reaction R02103 or R02107. No gene is listed for this step.

[Guanine ribonucleotide degradation, GMP => Urate (module M00959, partly present)]
(1) GMP => Guanosine. GMP + H2O <=> Guanosine + Orthophosphate (R01227, EC 3.1.3.5). Catalysed by 5'-nucleotidase: NOCYR_1754; 5'-nucleotidase: nagD.
(2) Guanosine <=> Guanine. Guanosine + Orthophosphate <=> Guanine + alpha-D-Ribose 1-phosphate (R02147, EC 2.4.2.1). Catalysed by purine-nucleoside phosphorylase: NOCYR_1026; purine-nucleoside/S-methyl-5'-thioadenosine phosphorylase / adenosine deaminase: conserved protein of unknown function; purine/pyrimidine-nucleoside phosphorylase: NOCYR_0715.
(3) Guanine => Xanthine. Reaction R01676. No gene is listed for this step.
(4) Xanthine => Urate. Reaction R02103 or R02107. No gene is listed for this step.

[Further reactions]
D-Ribose 5-phosphate => 5-Phospho-alpha-D-ribose 1-diphosphate. ATP + D-Ribose 5-phosphate <=> AMP + 5-Phospho-alpha-D-ribose 1-diphosphate (R01049, EC 2.7.6.1). Catalysed by ribose-phosphate pyrophosphokinase: prsA (NOCYR_4668).
1-(5'-Phosphoribosyl)-5-amino-4-imidazolecarboxamide <=> 5-Amino-4-imidazolecarboxyamide. 1-(5'-Phosphoribosyl)-5-amino-4-imidazolecarboxamide + Diphosphate <=> 5-Amino-4-imidazolecarboxyamide + 5-Phospho-alpha-D-ribose 1-diphosphate (R04378, EC 2.4.2.7). Catalysed by adenine phosphoribosyltransferase: apt (NOCYR_3579).
Hypoxanthine => IMP. IMP + Diphosphate <=> Hypoxanthine + 5-Phospho-alpha-D-ribose 1-diphosphate (R01132, EC 2.4.2.8). Catalysed by hypoxanthine phosphoribosyltransferase: hpt (NOCYR_0397).
Adenine <=> Deoxyadenosine. Deoxyadenosine + Orthophosphate <=> Adenine + 2-Deoxy-D-ribose 1-phosphate (R02557, EC 2.4.2.1). Catalysed by purine-nucleoside phosphorylase: NOCYR_1026.
dAMP <=> dADP. ATP + dAMP <=> ADP + dADP (R01547, EC 2.7.4.3). Catalysed by adenylate kinase: adk.
dAMP <=> Deoxyadenosine. dAMP + H2O <=> Deoxyadenosine + Orthophosphate (R02088, EC 3.1.3.5). Catalysed by 5'-nucleotidase: NOCYR_1754; 5'-nucleotidase: nagD.
Deoxyadenosine => Deoxyinosine. Deoxyadenosine + H2O <=> Deoxyinosine + Ammonia (R02556, EC 3.5.4.4). Catalysed by adenosine deaminase: NOCYR_1017.
Deoxyinosine <=> Hypoxanthine. Deoxyinosine + Orthophosphate <=> Hypoxanthine + 2-Deoxy-D-ribose 1-phosphate (R02748, EC 2.4.2.1). Catalysed by purine-nucleoside phosphorylase: NOCYR_1026.
AMP <=> Adenine. AMP + Diphosphate <=> Adenine + 5-Phospho-alpha-D-ribose 1-diphosphate (R00190, EC 2.4.2.7). Catalysed by adenine phosphoribosyltransferase: apt.
Inosine => Hypoxanthine. Inosine + H2O <=> Hypoxanthine + D-Ribose (R01770, EC 3.2.2.1). Catalysed by purine nucleosidase: NOCYR_2644.
Adenosine <=> AMP. ATP + Adenosine <=> ADP + AMP (R00185, EC 2.7.1.20). Catalysed by adenosine kinase: adoK (NOCYR_1820).
Adenosine => Adenine. Adenosine + H2O <=> Adenine + D-Ribose (R01245, EC 3.2.2.1). Catalysed by purine nucleosidase: NOCYR_2644.
Adenosine <=> Adenine. Adenosine + Orthophosphate <=> Adenine + alpha-D-Ribose 1-phosphate (R01561, EC 2.4.2.1). Catalysed by purine-nucleoside phosphorylase: NOCYR_1026; purine-nucleoside/S-methyl-5'-thioadenosine phosphorylase / adenosine deaminase: conserved protein of unknown function; purine/pyrimidine-nucleoside phosphorylase: NOCYR_0715.
Xanthine => Xanthosine 5'-phosphate. Xanthosine 5'-phosphate + Diphosphate <=> Xanthine + 5-Phospho-alpha-D-ribose 1-diphosphate (R02142, EC 2.4.2.8). Catalysed by hypoxanthine phosphoribosyltransferase: hpt.
Xanthosine 5'-phosphate => Xanthosine. Xanthosine 5'-phosphate + H2O <=> Xanthosine + Orthophosphate (R02719, EC 3.1.3.5). Catalysed by 5'-nucleotidase: NOCYR_1754; 5'-nucleotidase: nagD.
Xanthosine => Xanthine. Xanthosine + H2O <=> Xanthine + D-Ribose (R02143, EC 3.2.2.1). Catalysed by purine nucleosidase: NOCYR_2644.
Xanthosine <=> Xanthine. Xanthosine + Orthophosphate <=> Xanthine + alpha-D-Ribose 1-phosphate (R02297, EC 2.4.2.1). Catalysed by purine-nucleoside phosphorylase: NOCYR_1026; purine/pyrimidine-nucleoside phosphorylase: NOCYR_0715.
ADP => P1,P4-Bis(5'-adenosyl)tetraphosphate. ADP + ATP <=> Orthophosphate + P1,P4-Bis(5'-adenosyl)tetraphosphate (R00126, EC 2.7.7.53). Catalysed by ATP adenylyltransferase: NOCYR_3609.
ATP => AMP. ATP + H2O <=> AMP + Diphosphate (R00087, EC 3.6.1.9). Catalysed by nucleoside triphosphate diphosphatase: mazG (NOCYR_4664).
ATP => 3',5'-Cyclic AMP. ATP <=> 3',5'-Cyclic AMP + Diphosphate (R00089, EC 4.6.1.1). Catalysed by adenylate cyclase: NOCYR_0709, NOCYR_4594, NOCYR_5359.
3',5'-Cyclic AMP => AMP. 3',5'-Cyclic AMP + H2O <=> AMP (R00191, EC 3.1.4.53). Catalysed by 3',5'-cyclic-AMP phosphodiesterase: NOCYR_0707.
GMP => IMP. IMP + Ammonia + NADP+ <=> GMP + NADPH + H+ (R01134, EC 1.7.1.7). Catalysed by GMP reductase: guaB (NOCYR_2603).
Guanosine => Guanine. Guanosine + H2O <=> Guanine + D-Ribose (R01677, EC 3.2.2.1). Catalysed by purine nucleosidase: NOCYR_2644.
Guanine => GMP. GMP + Diphosphate <=> Guanine + 5-Phospho-alpha-D-ribose 1-diphosphate (R01229, EC 2.4.2.8). Catalysed by hypoxanthine phosphoribosyltransferase: hpt.
dGTP => dGMP. dGTP + H2O <=> dGMP + Diphosphate (R01855, EC 3.6.1.-). Catalysed by XTP/dITP diphosphohydrolase: rdgB (NOCYR_1181); XTP/dITP diphosphohydrolase: rdgB (NOCYR_1181), mazG.
dGMP <=> Deoxyguanosine. dGMP + H2O <=> Deoxyguanosine + Orthophosphate (R01968, EC 3.1.3.5). Catalysed by 5'-nucleotidase: NOCYR_1754; 5'-nucleotidase: nagD.
dGMP <=> dGDP. ATP + dGMP <=> ADP + dGDP (R02090, EC 2.7.4.8). Catalysed by guanylate kinase: gmk.
N6-Succino-2-amino-2'-deoxyadenylate => dZMP. N6-Succino-2-amino-2'-deoxyadenylate <=> dZMP + Fumarate (R12851, EC 4.3.2.2). Catalysed by adenylosuccinate lyase: purB.
dZMP => dZDP. dZMP + ATP <=> dZDP + ADP (R12852, EC 2.7.4.8). Catalysed by guanylate kinase: gmk.
dZDP => dZTP. dZDP + ATP <=> dZTP + ADP (R12853, EC 2.7.4.6). Catalysed by nucleoside-diphosphate kinase: ndk.
Deoxyguanosine <=> Guanine. Deoxyguanosine + Orthophosphate <=> Guanine + 2-Deoxy-D-ribose 1-phosphate (R01969, EC 2.4.2.1). Catalysed by purine-nucleoside phosphorylase: NOCYR_1026.
dGTP => Deoxyguanosine. dGTP + H2O <=> Deoxyguanosine + Triphosphate (R01856, EC 3.1.5.1). Catalysed by dGTPase: dgt (NOCYR_1529).
GTP => GMP. GTP + H2O <=> GMP + Diphosphate (R00426, EC 3.6.1.9). Catalysed by nucleoside triphosphate diphosphatase: mazG.
GTP => Guanosine 3'-diphosphate 5'-triphosphate. ATP + GTP <=> AMP + Guanosine 3'-diphosphate 5'-triphosphate (R00429, EC 2.7.6.5). Catalysed by GTP diphosphokinase / guanosine-3',5'-bis(diphosphate) 3'-diphosphatase: relA (NOCYR_3574).
Guanosine 3'-diphosphate 5'-triphosphate <=> Guanosine 3',5'-bis(diphosphate). Guanosine 3'-diphosphate 5'-triphosphate + H2O <=> Guanosine 3',5'-bis(diphosphate) + Orthophosphate (R03409, EC 3.6.1.11, 3.6.1.40). Catalysed by exopolyphosphatase / guanosine-5'-triphosphate,3'-diphosphate pyrophosphatase: NOCYR_4988, ppx (NOCYR_4645).
Guanosine 3',5'-bis(diphosphate) <=> GDP. Guanosine 3',5'-bis(diphosphate) + H2O <=> GDP + Diphosphate (R00336, EC 3.1.7.2). Catalysed by GTP diphosphokinase / guanosine-3',5'-bis(diphosphate) 3'-diphosphatase: relA.
GTP => 3',5'-Cyclic GMP. GTP <=> 3',5'-Cyclic GMP + Diphosphate (R00434, EC 4.6.1.1). Catalysed by adenylate cyclase: NOCYR_0709, NOCYR_4594, NOCYR_5359.
IDP <=> ITP. ATP + IDP <=> ADP + ITP (R00722, EC 2.7.4.6). Catalysed by nucleoside-diphosphate kinase: ndk.
ITP => IMP. ITP + H2O <=> IMP + Diphosphate (R00720, EC 3.6.1.66). Catalysed by XTP/dITP diphosphohydrolase: rdgB; XTP/dITP diphosphohydrolase: rdgB, mazG.
alpha-D-Ribose 1-phosphate <=> D-Ribose 5-phosphate (R01057, EC 5.4.2.2). Catalysed by phosphoglucomutase: pgm (NOCYR_4165).
XTP => Xanthosine 5'-phosphate. XTP + H2O <=> Xanthosine 5'-phosphate + Diphosphate (R02720, EC 3.6.1.66). Catalysed by XTP/dITP diphosphohydrolase: rdgB.
dIDP <=> dITP. ATP + dIDP <=> ADP + dITP (R03530, EC 2.7.4.6). Catalysed by nucleoside-diphosphate kinase: ndk.
dITP => 2'-Deoxyinosine 5'-phosphate. dITP + H2O <=> 2'-Deoxyinosine 5'-phosphate + Diphosphate (R03531, EC 3.6.1.66). Catalysed by XTP/dITP diphosphohydrolase: rdgB.
Sulfate => Adenylyl sulfate. ATP + Sulfate <=> Diphosphate + Adenylyl sulfate (R00529, EC 2.7.7.4). Catalysed by bifunctional enzyme CysN/CysC: cysNC (NOCYR_2533); sulfate adenylyltransferase subunit 1: cysN (NOCYR_1484); sulfate adenylyltransferase subunit 2: cysD (NOCYR_1485), cysD (NOCYR_2534).
Adenylyl sulfate => 3'-Phosphoadenylyl sulfate. ATP + Adenylyl sulfate <=> ADP + 3'-Phosphoadenylyl sulfate (R00509, EC 2.7.1.25). Catalysed by bifunctional enzyme CysN/CysC: cysNC.
Adenylyl sulfate => P1,P4-Bis(5'-adenosyl)tetraphosphate. Adenylyl sulfate + ATP <=> Sulfate + P1,P4-Bis(5'-adenosyl)tetraphosphate (R01618, EC 2.7.7.53). Catalysed by ATP adenylyltransferase: NOCYR_3609.

[Modules complete in this genome]
De novo purine biosynthesis, PRPP + glutamine => IMP (M00048)
Adenine ribonucleotide biosynthesis, IMP => ADP,ATP (M00049)
Guanine ribonucleotide biosynthesis, IMP => GDP,GTP (M00050)
Deoxyribonucleotide biosynthesis, ADP/GDP/CDP/UDP => dATP/dGTP/dCTP/dUTP (M00053)
PRPP biosynthesis, ribose-5P => PRPP (M00005)
